Galactose metabolism in Aequorivita antarctica

Class: Carbohydrate metabolism. Proteins placed by automatic annotation (unreviewed entries).

Member: UDP-glucose 4-epimerase (EC 5.1.3.2). Genes: galE (ESU54_05120, A0A5C6Z2X1)
  UDP-alpha-D-glucose = UDP-alpha-D-galactose [RHEA:22168]
